# Cyb5r2
Organism: Rattus norvegicus (translated from human by orthology)
Evidence: text mining, prediction, high-throughput screens or automatic expansion of pathway diagrams; not curated as such by hand
Identifier: Q6AY12
Protein name: NADH-cytochrome b5 reductase 2

Text-mined or predicted regulation:
1. Transcription factors without a cited paper, each regulates transcription of Cyb5r2: A0A8I5ZMQ8, E2f4, Mitf [PAZAR, DoRothEA confidence D]